One subsystem of Path2Models BMID000000141431, a genome-scale metabolic model of Selaginella moellendorffii: 38 reactions and 28 genes.
The model assigns no subsystems; reactions are grouped by the KEGG pathway of their KEGG reaction, so a group may be only a fragment of its pathway. Arrows are two-way because the pipeline did not curate directions.

- 2 H(+) + 5-dehydroavenasterol <=> avenasterol in the intracellular. R07486 (EC 1.14.21.6, 1.3.3.-), encoded by LOC9659513 [SELMODRAFT_146325] or LOC9642022 [SELMODRAFT_182646].
- (Z)-24-ethylidenelophenol <=> avenasterol in the intracellular. R07485 (EC 1.14.13.72), encoded by LOC9631755 [SELMODRAFT_231600] or LOC9653633 [SELMODRAFT_233175].
- 5alpha-cholesta-7,24-dien-3beta-ol <=> zymosterol in the intracellular. delta8,24-Cholestadien-3beta-ol delta7-delta8-isomerase (EC 1.1.1.53, 5.3.3.1, 5.3.3.5), encoded by LOC9631416 [SELMODRAFT_449563] or LOC9657638 [SELMODRAFT_449597] or LOC9646312 [SELMODRAFT_449599].
- H(+) + zymosterol + NADPH <=> 5alpha-cholest-8-en-3beta-ol + NADP(+) in the intracellular. R07498 (EC 1.3.1.72), encoded by LOC9641749 [SELMODRAFT_139528] or LOC9632328 [SELMODRAFT_169026] or LOC9657841 [SELMODRAFT_417880].
- H(+) + NADPH + cholesta-5,7-dien-3beta-ol <=> cholesterol + NADP(+) in the intracellular. Cholesterol:NADP+ delta7-oxidoreductase (EC 1.3.1.21), encoded by LOC9647629 [SELMODRAFT_185064].
- H(+) + NADH(2-) + cholesta-5,7-dien-3beta-ol <=> cholesterol + NAD(+) in the intracellular. Cholesterol:NAD+ delta7-oxidoreductase (EC 1.3.1.21), encoded by LOC9647629 [SELMODRAFT_185064].
- H(+) + NADPH + desmosterol <=> cholesterol + NADP(+) in the intracellular. cholesterol:NADP+ Delta24-oxidoreductase (EC 1.3.1.72), encoded by LOC9641749 [SELMODRAFT_139528] or LOC9632328 [SELMODRAFT_169026] or LOC9657841 [SELMODRAFT_417880].
- H2O + cholesterol ester <=> cholesterol + fatty acid anion in the intracellular. cholesterol ester acylhydrolase (EC 3.1.1.13), encoded by LOC9661457 [SELMODRAFT_116556] or LOC9640896 [SELMODRAFT_236717].
- 2 H2O + NADP(+) + cholesta-5,7-dien-3beta-ol <=> H(+) + dioxygen + NADPH + 5alpha-cholest-7-en-3beta-ol in the intracellular. 5alpha-cholest-7-en-3beta-ol, NADPH:oxygen 5-oxidoreductase (EC 1.14.21.6, 1.3.3.2), encoded by LOC9659513 [SELMODRAFT_146325] or LOC9642022 [SELMODRAFT_182646].
- 2 H2O + cholesta-5,7-dien-3beta-ol + NAD(+) <=> H(+) + NADH(2-) + dioxygen + 5alpha-cholest-7-en-3beta-ol in the intracellular. 5alpha-cholest-7-en-3beta-ol, NADH:oxygen 5-oxidoreductase (EC 1.14.21.6), encoded by LOC9659513 [SELMODRAFT_146325] or LOC9642022 [SELMODRAFT_182646].
- 5alpha-cholest-8-en-3beta-ol <=> 5alpha-cholest-7-en-3beta-ol in the intracellular. 5alpha-Cholest-7-en-3beta-ol delta7-delta8-isomerase (EC 5.3.3.5), encoded by LOC9631416 [SELMODRAFT_449563] or LOC9657638 [SELMODRAFT_449597] or LOC9646312 [SELMODRAFT_449599].
- H(+) + NADPH + 5alpha-cholesta-7,24-dien-3beta-ol <=> NADP(+) + 5alpha-cholest-7-en-3beta-ol in the intracellular. lanosterol D24-reductase (EC 1.3.1.72), encoded by LOC9641749 [SELMODRAFT_139528] or LOC9632328 [SELMODRAFT_169026] or LOC9657841 [SELMODRAFT_417880].
- H(+) + ergosta-5,7,24(28)-trien-3beta-ol + NADPH <=> NADP(+) + episterol in the intracellular. 5alpha-cholest-7-en-3beta-ol, NAD(P)H:oxygen 5-oxidoreductase (EC 1.14.21.6), encoded by LOC9659513 [SELMODRAFT_146325] or LOC9642022 [SELMODRAFT_182646].
- episterol <=> ergosta-5,7,24(28)-trien-3beta-ol in the intracellular. R07491 (EC 1.14.21.6), encoded by LOC9659513 [SELMODRAFT_146325] or LOC9642022 [SELMODRAFT_182646].
- ergosta-5,7,24(28)-trien-3beta-ol <=> 24-methylenecholesterol in the intracellular. R07492 (EC 1.3.1.21), encoded by LOC9647629 [SELMODRAFT_185064].
- H(+) + 24-methylenecholesterol + NADPH <=> campesterol + NADP(+) in the intracellular. R07493 (EC 1.3.1.72), encoded by LOC9641749 [SELMODRAFT_139528] or LOC9632328 [SELMODRAFT_169026] or LOC9657841 [SELMODRAFT_417880].
- H(+) + NADPH + 7-dehydrodesmosterol <=> NADP(+) + cholesta-5,7-dien-3beta-ol in the intracellular. R07507 (EC 1.3.1.72), encoded by LOC9641749 [SELMODRAFT_139528] or LOC9632328 [SELMODRAFT_169026] or LOC9657841 [SELMODRAFT_417880].
- H(+) + NADPH + 14-demethyllanosterol <=> NADP(+) + 4,4-dimethyl-5α-cholesta-8-en-3-β-ol in the intracellular. R07499 (EC 1.3.1.72), encoded by LOC9641749 [SELMODRAFT_139528] or LOC9632328 [SELMODRAFT_169026] or LOC9657841 [SELMODRAFT_417880].
- H(+) + isofucosterol + NADPH <=> sitosterol + NADP(+) in the intracellular. R07488 (EC 1.3.1.70, 1.3.1.72), encoded by LOC9641749 [SELMODRAFT_139528] or LOC9632328 [SELMODRAFT_169026] or LOC9657841 [SELMODRAFT_417880].
- sitosterol <=> phytosterol in the intracellular. R07489, encoded by LOC9633545 [SELMODRAFT_75218].
- 4 H2O + formate + 3 NADP(+) + 4α-methyl-5α-ergosta-8,14,24(28)-trien-3β-ol <=> 2 H(+) + obtusifoliol + 3 dioxygen + 3 NADPH in the intracellular. sterol,NADPH:oxygen oxidoreductase (14-methyl cleaving) (EC 1.14.13.70), encoded by LOC9658303 [SELMODRAFT_178739].
- cycloeucalenol <=> obtusifoliol in the intracellular. Cycloeucalenol lyase (cyclopropane-decyclizing) (EC 5.5.1.9), encoded by LOC9661544 [SELMODRAFT_135190].
- 2 H(+) + 3 dioxygen + lanosterol + 3 NADPH <=> 4,4-dimethyl-5alpha-cholesta-8,14,24-trien-3beta-ol + 4 H2O + formate + 3 NADP(+) in the intracellular. Lanosterol,NADPH:oxygen oxidoreductase (14-methyl cleaving) (EC 1.14.13.70), encoded by LOC9658303 [SELMODRAFT_178739].
- H(+) + 4,4-dimethyl-5alpha-cholesta-8,14,24-trien-3beta-ol + NADPH <=> NADP(+) + 14-demethyllanosterol in the intracellular. 4,4-dimethyl-5a-cholesta-8,24-dien-3b-ol:NADP+ D14-oxidoreductase (EC 1.3.1.70), encoded by LOC9649024 [SELMODRAFT_449548] or LOC9641688 [SELMODRAFT_449602].
- H(+) + NADPH + 4α-methyl-5α-ergosta-8,14,24(28)-trien-3β-ol <=> NADP(+) + 4α-methyl-5α-ergosta-8,24-dien-3β-ol in the intracellular. R07483 (EC 1.3.1.70), encoded by LOC9649024 [SELMODRAFT_449548] or LOC9641688 [SELMODRAFT_449602].
- 24-methylidenelophenol <=> 4α-methyl-5α-ergosta-8,24-dien-3β-ol in the intracellular. R07484 (EC 5.3.3.5), encoded by LOC9631416 [SELMODRAFT_449563] or LOC9657638 [SELMODRAFT_449597] or LOC9646312 [SELMODRAFT_449599].
- CO(2) + 3-dehydro-4-methylzymosterol + NADPH <=> 4α-carboxy-4β-methyl-5α-cholesta-8,24-dien-3β-ol + NADP(+) in the intracellular. R07494 (EC 1.1.1.170), encoded by LOC9630326 [SELMODRAFT_129445] or LOC9652025 [SELMODRAFT_84229].
- H(+) + lanosterol + NADPH <=> 24,25-dihydrolanosterol + NADP(+) in the intracellular. lanosterol delta24-reductase (EC 1.3.1.72), encoded by LOC9641749 [SELMODRAFT_139528] or LOC9632328 [SELMODRAFT_169026] or LOC9657841 [SELMODRAFT_417880].
- H(+) + presqualene diphosphate + NADPH <=> diphosphate(3-) + squalene + NADP(+) in the intracellular. presqualene-diphosphate diphosphate-lyase (reducing, squalene-forming) (EC 1.3.1.-, 1.3.1.96, 2.5.1.21), encoded by LOC9640595 [SELMODRAFT_96714].
- H(+) + squalene + dioxygen + NADPH <=> (S)-2,3-epoxysqualene + H2O + NADP(+) in the intracellular. squalene,NADPH:oxygen oxidoreductase (2,3-epoxidizing) (EC 1.14.13.132, 1.14.99.7), encoded by LOC9637839 [SELMODRAFT_150266].
- (S)-2,3-epoxysqualene <=> cycloartenol in the intracellular. (S)-2,3-Epoxysqualene mutase (cyclizing, cycloartenol-forming) (EC 5.4.99.8), encoded by LOC9654871 [SELMODRAFT_266790].
- H(+) + S-adenosyl-L-homocysteine + 24-methylenecycloartanol <=> cycloartenol + S-adenosyl-L-methionine in the intracellular. R07481 (EC 2.1.1.41), encoded by LOC9631775 [SELMODRAFT_449609] or LOC9631187 [SELMODRAFT_449613].
- H(+) + S-adenosyl-L-homocysteine + (Z)-24-ethylidenelophenol <=> S-adenosyl-L-methionine + 24-methylidenelophenol in the intracellular. S-adenosyl-L-methionine:24-methylenelophenol C-methyltransferase (EC 2.1.1.143), encoded by LOC9658992 [SELMODRAFT_152839].
- episterol <=> 24-methylidenelophenol in the intracellular. R07490 (EC 1.14.13.72), encoded by LOC9631755 [SELMODRAFT_231600] or LOC9653633 [SELMODRAFT_233175].
- H(+) + fecosterol + S-adenosyl-L-homocysteine <=> S-adenosyl-L-methionine + zymosterol in the intracellular. S-Adenosyl-L-methionine:zymosterol C-methyltransferase (EC 2.1.1.41), encoded by LOC9631775 [SELMODRAFT_449609] or LOC9631187 [SELMODRAFT_449613].
- 2 Farnesyl diphosphate <=> diphosphate(3-) + presqualene diphosphate in the intracellular. farnesyl-diphosphate:farnesyl-diphosphate farnesyltransferase (EC 2.5.1.-, 2.5.1.103, 2.5.1.21, 2.5.1.96), encoded by LOC9640595 [SELMODRAFT_96714].
- 5-dehydroavenasterol <=> isofucosterol in the intracellular. R07487 (EC 1.3.1.21), encoded by LOC9647629 [SELMODRAFT_185064].
- cycloeucalenol <=> 24-methylenecycloartanol in the intracellular. R07482 (EC 1.14.13.72), encoded by LOC9645615 [SELMODRAFT_104109] or LOC9650558 [SELMODRAFT_170047].

Genes: LOC9659513, LOC9642022, LOC9631416, LOC9657638, LOC9646312, LOC9647629, LOC9641749, LOC9632328, LOC9657841, LOC9654871, LOC9661544, LOC9658303, LOC9658992, LOC9649024, LOC9641688, LOC9631775, LOC9631187, LOC9630326, LOC9652025, LOC9633545, LOC9661457, LOC9640896, LOC9631755, LOC9653633, LOC9645615, LOC9650558, LOC9640595, LOC9637839

Subsystem: Steroid biosynthesis